Folate biosynthesis - Flavobacterium psychrophilum CSF259-93
KEGG pathway fpc00790
Organism: Flavobacterium psychrophilum CSF259-93 (Prokaryotes > Bacteria > Bacteroidota > Flavobacterium)
Genes are placed on KEGG's reference pathway by orthology. The organism may not use every step.
Class: Metabolism > Metabolism of cofactors and vitamins

## Tetrahydrofolate biosynthesis, GTP => THF (module M00126, partly present)
1) GTP => Formamidopyrimidine nucleoside triphosphate. GTP + H2O <=> Formamidopyrimidine nucleoside triphosphate (R00428, EC 3.5.4.16). Catalysed by GTP cyclohydrolase IA: FPSM_01736, FPSM_01690.
2) Formamidopyrimidine nucleoside triphosphate => 2,5-Diaminopyrimidine nucleoside triphosphate. Formamidopyrimidine nucleoside triphosphate + H2O <=> 2,5-Diaminopyrimidine nucleoside triphosphate + Formate (R05046, EC 3.5.4.16). Catalysed by GTP cyclohydrolase IA: FPSM_01736, FPSM_01690.
3) 2,5-Diaminopyrimidine nucleoside triphosphate <=> 2,5-Diamino-6-(5'-triphosphoryl-3',4'-trihydroxy-2'-oxopentyl)-amino-4-oxopyrimidine (R05048, EC 3.5.4.16). Catalysed by GTP cyclohydrolase IA: FPSM_01736, FPSM_01690.
4) 2,5-Diamino-6-(5'-triphosphoryl-3',4'-trihydroxy-2'-oxopentyl)-amino-4-oxopyrimidine => 7,8-Dihydroneopterin 3'-triphosphate. 7,8-Dihydroneopterin 3'-triphosphate + H2O <=> 2,5-Diamino-6-(5'-triphosphoryl-3',4'-trihydroxy-2'-oxopentyl)-amino-4-oxopyrimidine (R04639, EC 3.5.4.16). Catalysed by GTP cyclohydrolase IA: FPSM_01736, FPSM_01690.
5) 7,8-Dihydroneopterin 3'-triphosphate => Dihydroneopterin phosphate. Reaction R04638. No gene is listed for this step.
6) Dihydroneopterin phosphate => 7,8-Dihydroneopterin. Reaction R04621. No gene is listed for this step.
7) 7,8-Dihydroneopterin => 6-(Hydroxymethyl)-7,8-dihydropterin. 7,8-Dihydroneopterin <=> Glycolaldehyde + 6-(Hydroxymethyl)-7,8-dihydropterin (R03504, EC 4.1.2.25). Catalysed by 7,8-dihydroneopterin aldolase/epimerase/oxygenase: FPSM_02628.
8) 6-(Hydroxymethyl)-7,8-dihydropterin => 6-Hydroxymethyl-7,8-dihydropterin diphosphate. Reaction R03503. No gene is listed for this step.
9) From the product of step 7: 6-(Hydroxymethyl)-7,8-dihydropterin => Dihydropteroate. 6-(Hydroxymethyl)-7,8-dihydropterin + 4-Aminobenzoate <=> Dihydropteroate + H2O (R03066, EC 2.5.1.15). Catalysed by dihydropteroate synthase: FPSM_01896.
10) From the product of step 8: 6-Hydroxymethyl-7,8-dihydropterin diphosphate => Dihydropteroate. 6-Hydroxymethyl-7,8-dihydropterin diphosphate + 4-Aminobenzoate <=> Diphosphate + Dihydropteroate (R03067, EC 2.5.1.15). Catalysed by dihydropteroate synthase: FPSM_01896.
11) Dihydropteroate => Dihydrofolate. ATP + Dihydropteroate + L-Glutamate <=> ADP + Orthophosphate + Dihydrofolate (R02237, EC 6.3.2.12, 6.3.2.17). Catalysed by dihydrofolate synthase / folylpolyglutamate synthase: FPSM_01797.
12) Dihydrofolate <=> Tetrahydrofolate. Tetrahydrofolate + NAD+ <=> Dihydrofolate + NADH + H+ (R00936, EC 1.5.1.3). Catalysed by dihydrofolate reductase: FPSM_00364. Alternatively: Tetrahydrofolate + NADP+ <=> Dihydrofolate + NADPH + H+ (R00939, EC 1.5.1.3). Catalysed by dihydrofolate reductase: FPSM_00364.

## PreQ1 biosynthesis, GTP => 7-Aminomethyl-7-deazaguanine (module M00988, partly present)
1) GTP => Formamidopyrimidine nucleoside triphosphate. Reaction R00428 (FPSM_01736, FPSM_01690), as in step 1 of module M00126.
2) Formamidopyrimidine nucleoside triphosphate => 2,5-Diaminopyrimidine nucleoside triphosphate. Reaction R05046 (FPSM_01736, FPSM_01690), as in step 2 of module M00126.
3) 2,5-Diaminopyrimidine nucleoside triphosphate => 2,5-Diamino-6-(5'-triphosphoryl-3',4'-trihydroxy-2'-oxopentyl)-amino-4-oxopyrimidine. Reaction R05048 (FPSM_01736, FPSM_01690), as in step 3 of module M00126.
4) 2,5-Diamino-6-(5'-triphosphoryl-3',4'-trihydroxy-2'-oxopentyl)-amino-4-oxopyrimidine => 7,8-Dihydroneopterin 3'-triphosphate. Reaction R04639 (FPSM_01736, FPSM_01690), as in step 4 of module M00126.
5) 7,8-Dihydroneopterin 3'-triphosphate => 6-Carboxy-5,6,7,8-tetrahydropterin. 7,8-Dihydroneopterin 3'-triphosphate + H2O <=> 6-Carboxy-5,6,7,8-tetrahydropterin + Acetaldehyde + Triphosphate (R09959, EC 4.1.2.50). Catalysed by 6-pyruvoyltetrahydropterin/6-carboxytetrahydropterin synthase: FPSM_02367, FPSM_01012.
6) 6-Carboxy-5,6,7,8-tetrahydropterin => 7-Carboxy-7-carbaguanine. 6-Carboxy-5,6,7,8-tetrahydropterin <=> 7-Carboxy-7-carbaguanine + Ammonia (R10002, EC 4.3.99.3). Catalysed by 7-carboxy-7-deazaguanine synthase: FPSM_02312.
7) 7-Carboxy-7-carbaguanine => 7-Cyano-7-carbaguanine. Reaction R09978. No gene is listed for this step.
8) 7-Cyano-7-carbaguanine => 7-Aminomethyl-7-carbaguanine. Reaction R07605. No gene is listed for this step.

## Further reactions
* GTP => 2,5-Diamino-6-(5-phospho-D-ribosylamino)pyrimidin-4(3H)-one. GTP + 4 H2O <=> Formate + 2,5-Diamino-6-(5-phospho-D-ribosylamino)pyrimidin-4(3H)-one + 2 Orthophosphate (R00425, EC 3.5.4.25). Catalysed by 3,4-dihydroxy 2-butanone 4-phosphate synthase / GTP cyclohydrolase II: FPSM_01224.
* 7,8-Dihydroneopterin 3'-triphosphate => 6-Pyruvoyltetrahydropterin. 7,8-Dihydroneopterin 3'-triphosphate <=> 6-Pyruvoyltetrahydropterin + Triphosphate (R04286, EC 4.2.3.12). Catalysed by 6-pyruvoyltetrahydropterin/6-carboxytetrahydropterin synthase: FPSM_02367, FPSM_01012.
* 7,8-Dihydroneopterin => 7,8-Dihydroxanthopterin. 7,8-Dihydroneopterin + Oxygen <=> 7,8-Dihydroxanthopterin + Formate + Glycolaldehyde (R11037, EC 1.13.11.81). Catalysed by 7,8-dihydroneopterin aldolase/epimerase/oxygenase: FPSM_02628.
* 7,8-Dihydroneopterin <=> 7,8-Dihydromonapterin (R11073, EC 5.1.99.8). Catalysed by 7,8-dihydroneopterin aldolase/epimerase/oxygenase: FPSM_02628.
* Dihydrofolate <=> Folate. Dihydrofolate + NAD+ <=> Folate + NADH + H+ (R02235, EC 1.5.1.3). Catalysed by dihydrofolate reductase: FPSM_00364.
* Folate => Tetrahydrofolate. Tetrahydrofolate + 2 NAD+ <=> Folate + 2 NADH + 2 H+ (R00937, EC 1.5.1.3). Catalysed by dihydrofolate reductase: FPSM_00364.
* Tetrahydrofolate <=> THF-L-glutamate. ATP + Tetrahydrofolate + L-Glutamate <=> ADP + Orthophosphate + THF-L-glutamate (R00942, EC 6.3.2.17). Catalysed by dihydrofolate synthase / folylpolyglutamate synthase: FPSM_01797.
* Folate => Tetrahydrofolate. Tetrahydrofolate + 2 NADP+ <=> Folate + 2 NADPH + 2 H+ (R00940, EC 1.5.1.3). Catalysed by dihydrofolate reductase: FPSM_00364.
* Dihydrofolate <=> Folate. Dihydrofolate + NADP+ <=> Folate + NADPH + H+ (R02236, EC 1.5.1.3). Catalysed by dihydrofolate reductase: FPSM_00364.
* Tetrahydrobiopterin => 4a-Hydroxytetrahydrobiopterin. L-Phenylalanine + Tetrahydrobiopterin + Oxygen <=> L-Tyrosine + 4a-Hydroxytetrahydrobiopterin (R07211, EC 1.14.16.1). Catalysed by phenylalanine-4-hydroxylase: FPSM_00841.
* 7,8-Dihydrobiopterin => Tetrahydrobiopterin. Tetrahydrobiopterin + NADP+ <=> 7,8-Dihydrobiopterin + NADPH + H+ (R11765, EC 1.5.1.3). Catalysed by dihydrofolate reductase: FPSM_00364.
* Chorismate => 4-Amino-4-deoxychorismate. Chorismate + L-Glutamine <=> 4-Amino-4-deoxychorismate + L-Glutamate (R01716, EC 2.6.1.85). Catalysed by para-aminobenzoate synthetase component I: FPSM_01186.
* THF-polyglutamate <=> THF-polyglutamate. ATP + THF-polyglutamate(n) + L-Glutamate <=> ADP + Orthophosphate + THF-polyglutamate(n+1) (R04241, EC 6.3.2.17). Catalysed by dihydrofolate synthase / folylpolyglutamate synthase: FPSM_01797.
